# Multi-process regulation > SnRK1-kinase regulatory system > SnRK1 protein kinase complex > regulatory subunit gamma

Organism: Brassica rapa
Source: MapMan bin assignment (PLAZA 5.0)

Genes assigned to this bin (4):
- BraA01t02448Z
- BraA02t06676Z
- BraA06t24997Z
- BraA07t31197Z

Identifier: 27.3.1.3
Parent bin: Multi-process regulation > SnRK1-kinase regulatory system > SnRK1 protein kinase complex
